Ubiquinone biosynthesis in Pontibrevibacter nitratireducens ALG8

Genome GCF_011290545.1 (Alphaproteobacteria); 4 of 9 orthologous groups present.

- UbiA, 4-hydroxybenzoate polyprenyltransferase (COG0382; EC 2.5.1.39): G8E03_RS14840 (WP_166193650.1, 326 aa)
- UbiH, 2-polyprenyl-6-methoxyphenol hydroxylase (COG0654; EC 1.14.13.240): G8E03_RS06670 (WP_166190002.1, 378 aa), G8E03_RS07710 (WP_166190370.1, 383 aa), G8E03_RS09640 (WP_166191073.1, 396 aa), G8E03_RS14255 (WP_166193329.1, 408 aa), G8E03_RS16995 (WP_166195483.1, 541 aa)
- AarF, Probable protein kinase of UbiI (COG0661): G8E03_RS01625 (WP_240910472.1, 489 aa)
- UbiG, 2-polyprenyl-6-hydroxyphenol methylase (COG2227; EC 2.1.1.222): G8E03_RS00235 (WP_166187293.1, 252 aa), G8E03_RS13720 (WP_205793138.1, 342 aa)
Not found in this genome: UbiC (COG3161), UbiD (COG0043), UbiX (COG0163), COQ7 (COG2941), COQ4 (COG5031)
